A KEGG organism pathway
Organism: Neodiprion pinetum (white pine sawfly) (Eukaryotes > Animals > Insects > Hymenoptera)
Derived from the reference map by orthology, which does not show that the pathway is active here.

Reaction sequence 1
1) [Protein]-L-serine => (Xyl)1 (Ser)1. UDP-D-xylose + [Protein]-L-serine <=> UDP + G00154 (R05925, EC 2.4.2.26). Catalysed by protein xylosyltransferase: oxt (124210694).
2) (Xyl)1 (Ser)1 => (Gal)1 (Xyl)1 (Ser)1. UDP-D-galactose + G00154 <=> UDP + G00155 (R05926, EC 2.4.1.133). Catalysed by xylosylprotein 4-beta-galactosyltransferase: beta4GalT7 (124216347).
3) (Gal)1 (Xyl)1 (Ser)1 => (Gal)2 (Xyl)1 (Ser)1. UDP-D-galactose + G00155 <=> UDP + G00156 (R05927, EC 2.4.1.134). Catalysed by galactosylxylosylprotein 3-beta-galactosyltransferase: beta3GalTII (124217079).
4) (Gal)2 (Xyl)1 (Ser)1 => (Gal)2 (GlcA)1 (Xyl)1 (Ser)1. UDP-D-glucuronate + G00156 <=> UDP + G00157 (R05928, EC 2.4.1.135). Catalysed by galactosylgalactosylxylosylprotein 3-beta-glucuronosyltransferase 3: GlcAT-I (124222549).

Reaction sequence 2
1) (Gal)2 (GlcA)1 (Xyl)1 (Ser)1 => (Gal)2 (GlcA)1 (GlcNAc)1 (Xyl)1 (Ser)1. UDP-N-acetyl-D-glucosamine + G00157 <=> UDP + G00162 (R05930, EC 2.4.1.223). Catalysed by alpha-1,4-N-acetylglucosaminyltransferase EXTL3: 124220681.
2) (Gal)2 (GlcA)1 (GlcNAc)1 (Xyl)1 (Ser)1 => (Gal)2 (GlcA)2 (GlcNAc)1 (Xyl)1 (Ser)1. UDP-D-glucuronate + G00162 <=> UDP + G00163 (R05935, EC 2.4.1.225). Catalysed by glucuronyl/N-acetylglucosaminyl transferase EXT1: ttv (124213539); glucuronyl/N-acetylglucosaminyl transferase EXT2: sotv (124217576).
3) (Gal)2 (GlcA)2 (GlcNAc)1 (Xyl)1 (Ser)1 => (Gal)2 (GlcA)2 (GlcNAc)2 (Xyl)1 (Ser)1. UDP-N-acetyl-D-glucosamine + G00163 <=> UDP + G00164 (R05936, EC 2.4.1.224). Catalysed by alpha-1,4-N-acetylglucosaminyltransferase EXTL3: 124220681.

Further reactions
G00164 + UDP-D-glucuronate <=> G00165 + UDP (R10138, EC 2.4.1.225). Catalysed by glucuronyl/N-acetylglucosaminyl transferase EXT1: ttv; glucuronyl/N-acetylglucosaminyl transferase EXT2: sotv.
G00165 + UDP-N-acetyl-D-glucosamine <=> G13062 + UDP (R10139, EC 2.4.1.224). Catalysed by glucuronyl/N-acetylglucosaminyl transferase EXT1: ttv; glucuronyl/N-acetylglucosaminyl transferase EXT2: sotv.

Other genes on the map
sfl (124225010): bifunctional heparan sulfate N-deacetylase/N-sulfotransferase isoform X1 [K02577; EC 3.5.1.-, 2.8.2.8]
Hsepi (124213295): D-glucuronyl C5-epimerase [K01793; EC 5.1.3.17]
124212007: heparin sulfate O-sulfotransferase [K02513; EC 2.8.2.-]
Hs6st (124216685): heparan-sulfate 6-O-sulfotransferase 1 isoform X1 [K02514; EC 2.8.2.-]
Hs3st-B (124211075): heparan sulfate glucosamine 3-O-sulfotransferase 6 [K07809; EC 2.8.2.30]
Hs3st-A (124219141): heparan sulfate glucosamine 3-O-sulfotransferase 1 [K08104; EC 2.8.2.23]

The pathway described above: Glycosaminoglycan biosynthesis - heparan sulfate / heparin - Neodiprion pinetum (white pine sawfly)
KEGG pathway npt00534
Class: Metabolism > Glycan biosynthesis and metabolism

Modules complete in this genome
Glycosaminoglycan biosynthesis, linkage tetrasaccharide (M00057)
Glycosaminoglycan biosynthesis, heparan sulfate backbone (M00059)
